One subsystem of EMBL GEMs Orientia tsutsugamushi str Boryong, a genome-scale metabolic model of Orientia tsutsugamushi str Boryong: 7 reactions and 3 genes.
The model file names no subsystems; reactions are grouped by the subsystem or pathway that their identifiers have in BiGG, VMH, KEGG or MetaCyc, so a group may be only a fragment of its pathway.

1. Dihydrofolate reductase
   7,8-Dihydrofolate + NADP+ ⇌ NADPH + Folate  (cytosol)

2. Formate-tetrahydrofolate ligase, EC 6.3.4.3
   ATP + Formate + 5,6,7,8-Tetrahydrofolate → 10-Formyltetrahydrofolate + ADP + Phosphate  (cytosol)
   Genes: WP_011945074.1

3. Methenyltetrahydrofolate cyclohydrolase, EC 3.5.4.9
   H2O + 5,10-Methenyltetrahydrofolate ⇌ 10-Formyltetrahydrofolate + H+  (cytosol)
   Genes: WP_011945074.1

4. Glycine Cleavage System, EC 2.1.2.10
   Glycine + NAD+ + 5,6,7,8-Tetrahydrofolate → CO2 + 5,10-Methylenetetrahydrofolate + NADH + Ammonium  (cytosol)

5. Methylenetetrahydrofolate dehydrogenase (NADP), EC 1.5.1.5
   5,10-Methylenetetrahydrofolate + NADP+ ⇌ 5,10-Methenyltetrahydrofolate + NADPH  (cytosol)
   Genes: WP_011945074.1

6. Tetrahydrofolate aminomethyltransferase, EC 2.1.2.10
   H2O + 5,10-Methenyltetrahydrofolate → 5-Formyltetrahydrofolate + H+  (cytosol)
   Genes: WP_011944361.1

7. 5 formethyltetrahydrofolate cyclo ligase, EC 6.3.3.2
   5-Formyltetrahydrofolate + ATP → ADP + 5,10-Methenyltetrahydrofolate + Phosphate  (cytosol)
   Genes: WP_011944933.1

Genes: WP_011944933.1, WP_011945074.1, WP_011944361.1

Subsystem: Folate Metabolism